One subsystem of EMBL GEMs Magnetospirillum caucaseum SO 1, a genome-scale metabolic model of Magnetospirillum caucaseum SO 1: 135 reactions and 112 genes.
The model file names no subsystems; reactions are grouped by the subsystem or pathway that their identifiers have in BiGG, VMH, KEGG or MetaCyc, so a group may be only a fragment of its pathway.

1. 4-aminobenzoate synthase, EC 4.1.3.38
   4-amino-4-deoxychorismate => 4-Aminobenzoate + H+ + Pyruvate  (cytosol)
   Genes: WP_008615766.1

2. Dihydropteroate synthase, EC 2.5.1.15
   4-Aminobenzoate + 6-hydroxymethyl-dihydropterin pyrophosphate => Dihydropteroate + Diphosphate  (cytosol)
   Genes: WP_008617984.1

3. Dihydrofolate synthase, EC 6.3.2.17
   ATP + Dihydropteroate + L-Glutamate => ADP + 7,8-Dihydrofolate + H+ + Phosphate  (cytosol)
   Genes: WP_008614832.1

4. Dihydrofolate reductase, EC 1.5.1.3
   7,8-Dihydrofolate + H+ + NADPH <=> NADP+ + 5,6,7,8-Tetrahydrofolate  (cytosol)
   Genes: WP_008620392.1

5. 4-amino-2-methyl-5-phosphomethylpyrimidine synthetase
   5-amino-1-(5-phospho-D-ribosyl)imidazole + H2O => 4-Amino-2-methyl-5-phosphomethylpyrimidine + 2 Formate + 4 H+  (cytosol)
   Genes: WP_008613745.1

6. Phosphomethylpyrimidine kinase, EC 2.7.4.7
   4-Amino-2-methyl-5-phosphomethylpyrimidine + ATP => 2-Methyl-4-amino-5-hydroxymethylpyrimidine diphosphate + ADP  (cytosol)
   Genes: WP_008617977.1

7. Thiamine-phosphate diphosphorylase, EC 2.5.1.3
   2-Methyl-4-amino-5-hydroxymethylpyrimidine diphosphate + 4-Methyl-5-(2-phosphoethyl)-thiazole + H+ => Diphosphate + Thiamin monophosphate  (cytosol)
   Genes: WP_008617977.1

8. Thiamine-phosphate kinase, EC 2.7.4.16
   ATP + Thiamin monophosphate => ADP + Thiamine diphosphate  (cytosol)
   Genes: WP_008617588.1

9. 4-amino-2-methyl-5-phosphomethylpyrimidine synthetase
   5-amino-1-(5-phospho-D-ribosyl)imidazole + H2O + NAD+ => 4-Amino-2-methyl-5-phosphomethylpyrimidine + 2 Formate + 3 H+ + NADH  (cytosol)
   Genes: WP_008613745.1

10. Aspartate 1-decarboxylase, EC 4.1.1.15
   L-Aspartate + H+ => Beta-Alanine + CO2  (cytosol)
   Genes: WP_008614795.1 or WP_008619377.1

11. Pantothenate synthase, EC 6.3.2.1
   Beta-Alanine + ATP + (R)-Pantoate => AMP + H+ + (R)-Pantothenate + Diphosphate  (cytosol)
   Genes: WP_008619654.1

12. Pantothenate kinase, EC 2.7.1.33
   ATP + (R)-Pantothenate => D-4'-Phosphopantothenate + ADP + H+  (cytosol)
   Genes: WP_008617462.1

13. Phosphopantothenate-cysteine ligase, EC 6.3.2.5
   D-4'-Phosphopantothenate + CTP + L-Cysteine => N-((R)-4-Phosphopantothenoyl)-L-cysteine + CMP + H+ + Diphosphate  (cytosol)
   Genes: WP_008613798.1

14. Phosphopantothenoylcysteine decarboxylase, EC 4.1.1.36
   N-((R)-4-Phosphopantothenoyl)-L-cysteine + H+ => CO2 + Pantetheine 4'-phosphate  (cytosol)
   Genes: WP_008613798.1

15. Pantetheine-phosphate adenylyltransferase, EC 2.7.7.3
   ATP + H+ + Pantetheine 4'-phosphate => Dephospho-CoA + Diphosphate  (cytosol)
   Genes: WP_008617651.1

16. Dephospho-CoA kinase, EC 2.7.1.24
   ATP + Dephospho-CoA => ADP + CoA + H+  (cytosol)
   Genes: WP_008616255.1

17. L-aspartate oxidase
   L-Aspartate + Ubiquinone-8 => H+ + Iminoaspartate + Ubiquinol-8  (cytosol)
   Genes: WP_008619436.1

18. Quinolinate synthase, EC 2.5.1.72
   Dihydroxyacetone phosphate + Iminoaspartate => 2 H2O + Phosphate + Quinolinate  (cytosol)
   Genes: WP_040476694.1

19. Nicotinate-nucleotide diphosphorylase (carboxylating), EC 2.4.2.19
   2 H+ + 5-Phospho-alpha-D-ribose 1-diphosphate + Quinolinate => CO2 + Nicotinate D-ribonucleotide + Diphosphate  (cytosol)
   Genes: WP_008619438.1

20. L-aspartate oxidase, EC 1.5.99
   L-Aspartate + Fumarate => H+ + Iminoaspartate + Succinate  (cytosol)
   Genes: WP_008619436.1

21. L-aspartate oxidase, EC 1.4.3.16
   L-Aspartate + O2 => H+ + Hydrogen peroxide + Iminoaspartate  (cytosol)
   Genes: WP_008619436.1

22. Biotin synthase (ala-L producing)
   L-Cysteine + Dethiobiotin => L-Alanine + Biotin + 2 H+  (cytosol)
   Genes: WP_008617434.1

23. Alanine transaminase
   L-Alanine + Pyridoxal 5'-phosphate => Pyridoxamine 5'-phosphate + Pyruvate  (cytosol)
   Genes: WP_008617580.1

24. Hypothetical enyme, EC 3.1.3.74
   H2O + Pyridoxamine 5'-phosphate => Phosphate + Pyridoxamine  (cytosol)

25. Pyridoxamine kinase, EC 2.7.1.35
   ATP + Pyridoxamine => ADP + H+ + Pyridoxamine 5'-phosphate  (cytosol)
   Genes: WP_008619919.1

26. Pyridoxamine 5'-phosphate oxidase, EC 1.4.3.5
   H2O + O2 + Pyridoxamine 5'-phosphate => Hydrogen peroxide + Ammonium + Pyridoxal 5'-phosphate  (cytosol)
   Genes: WP_008617027.1

27. D-alanine transaminase
   D-Alanine + Pyridoxal 5'-phosphate => Pyridoxamine 5'-phosphate + Pyruvate  (cytosol)
   Genes: WP_008617580.1

28. Pyridoxal 5-phosphate phosphatase, EC 3.1.3.74
   H2O + Pyridoxal 5'-phosphate => Phosphate + Pyridoxal  (cytosol)
   Genes: WP_008619919.1

29. Pyridoxal kinase, EC 2.7.1.35
   ATP + Pyridoxal => ADP + H+ + Pyridoxal 5'-phosphate  (cytosol)
   Genes: WP_008619919.1

30. Biotin synthase, EC 2.8.1.6
   Dethiobiotin + 2 Sulfur <=> Biotin + Hydrogen sulfide  (cytosol)

31. Biotin synthase, EC 2.8.1.6
   S-Adenosyl-L-methionine + Dethiobiotin + Sulfur => Biotin + 5'-Deoxyadenosine + H+ + L-Methionine  (cytosol)
   Genes: WP_008617434.1

32. 5'-deoxyadenosine nuclosidase
   5'-Deoxyadenosine + H2O => 5'-deoxyribose + Adenine  (cytosol)

33. Cyclic pyranopterin monophosphate synthase, EC 4.1.99.18
   GTP + H2O => Cyclic pyranopterin monophosphate + Diphosphate  (cytosol)
   Genes: WP_008615702.1 and WP_040477534.1

34. Molybdopterin synthase
   Cyclic pyranopterin monophosphate + Cu2+ + 2 MoaD Protein with thiocarboxylate => 5 H+ + 2 MoaD Protein with carboxylate + Molybdopterin  (cytosol)
   Genes: WP_008620497.1 and WP_008620498.1

35. Molybdopterin synthase sulfurylase
   ATP + H+ + MoaD Protein with carboxylate => MoaD Protein with bound AMP + Diphosphate  (cytosol)

36. MoaD sulfuration (nadh, assumed)
   IscS with bound sulfur + MoaD Protein with bound AMP + NADH => AMP + IscS sulfur acceptor protein + MoaD Protein with thiocarboxylate + NAD+  (cytosol)
   Genes: WP_008619275.1 and WP_008620497.1

37. ISC Cysteine desulfuration
   L-Cysteine + IscS sulfur acceptor protein => L-Alanine + IscS with bound sulfur  (cytosol)
   Genes: WP_008619275.1 or WP_008619277.1

38. ISC [2Fe-2S] regeneration
   [2Fe-1S] desulfurated iron-sulfur cluster + IscS with bound sulfur + IscU scaffold protein => 4 H+ + IscS sulfur acceptor protein + IscU with bound [2Fe-2S] cluster  (cytosol)
   Genes: WP_008619274.1 and WP_008619275.1

39. ISC [2Fe-2S] Synthesis II
   FADH2 + 2 Fe2+ + 2 IscS with bound sulfur + IscU with bound [2Fe-2S] cluster => FAD + 6 H+ + 2 IscS sulfur acceptor protein + IscU with two bound [2Fe-2S] clusters  (cytosol)

40. ISC [4Fe-4S] Reduction
   FADH2 + 2 H+ + IscU with two bound [2Fe-2S] clusters => FAD + IscU with bound [4Fe-4S] cluster  (cytosol)
   Genes: WP_008619274.1

41. ISC [4Fe-4S] Transfer
   4 H+ + IscU with bound [4Fe-4S] cluster => [4Fe-4S] iron-sulfur cluster + IscU scaffold protein  (cytosol)
   Genes: WP_008619274.1 and WP_085988774.1

42. Lipoate synthase
   [4Fe-4S] iron-sulfur cluster + 2 S-Adenosyl-L-methionine + H+ + NAD+ + Octanoate (protein bound) => [2Fe-2S] iron-sulfur cluster + 2 5'-Deoxyadenosine + 2 Fe2+ + Lipoate (protein bound) + 2 L-Methionine + NADH  (cytosol)
   Genes: WP_008617563.1

43. Biotin synthase
   [2Fe-2S] iron-sulfur cluster + S-Adenosyl-L-methionine + Dethiobiotin => [2Fe-1S] desulfurated iron-sulfur cluster + Biotin + 5'-Deoxyadenosine + H+ + L-Methionine  (cytosol)
   Genes: WP_008617434.1

44. Ferrochelatase, EC 4.99.1.1
   Fe2+ + Protoporphyrin => 2 H+ + Protoheme  (cytosol)
   Genes: WP_008616250.1

45. Heme O synthase, EC 2.5.1.-
   Farnesyl diphosphate + H2O + Protoheme => Heme O + Diphosphate  (cytosol)
   Genes: WP_008613967.1

46. Sirohydrochlorin ferrochelatase, EC 4.99.1.4
   Fe2+ + Sirohydrochlorin => 3 H+ + Siroheme  (cytosol)
   Genes: WP_008612963.1 or WP_008616946.1

47. ISC [2Fe-2S] Transfer
   4 H+ + IscU with bound [2Fe-2S] cluster => [2Fe-2S] iron-sulfur cluster + IscU scaffold protein  (cytosol)
   Genes: WP_008619274.1 and WP_085988774.1

48. Thiazole phosphate synthesis
   ATP + Dehydroglycine + 1-deoxy-D-xylulose 5-phosphate + H+ + IscS with bound sulfur + NADPH => 4-Methyl-5-(2-phosphoethyl)-thiazole + AMP + CO2 + 2 H2O + IscS sulfur acceptor protein + NADP+ + Diphosphate  (cytosol)

49. Molybdopterin adenylyltransferase, EC 2.7.7.75
   ATP + H+ + Molybdopterin => Adenylated molybdopterin + Diphosphate  (cytosol)
   Genes: WP_008621747.1

50. Bis-molybdenum cofactor synthase
   Molybdenum cofactor + Adenylated molybdopterin => AMP + Bis-molybdenum cofactor + Cu2+  (cytosol)
   Genes: WP_008615699.1 or WP_008620494.1

51. Bis-molybdopterin guanine dinucleotide synthase (single GDP)
   Bis-molybdenum cofactor + GTP + H+ => Bis-molybdopterin mono-guanine dinucleotide + Diphosphate  (cytosol)
   Genes: WP_008614536.1 or WP_008614537.1 or (WP_008614536.1 and WP_008620492.1)

52. Bis-molybdopterin guanine dinucleotide synthase
   Bis-molybdopterin mono-guanine dinucleotide + GTP + H+ => Bis-molybdopterin guanine dinucleotide + Diphosphate  (cytosol)
   Genes: WP_008614536.1 or WP_008614537.1 or (WP_008614536.1 and WP_008620492.1)

53. Molybdenum cofactor synthase
   2 H+ + Molybdate + Adenylated molybdopterin => AMP + Cu2+ + H2O + Molybdenum cofactor  (cytosol)
   Genes: WP_008615699.1 or WP_008620494.1

54. 3,4-Dihydroxy-2-butanone-4-phosphate synthase, EC 4.1.99.12
   D-Ribulose 5-phosphate => 3,4-dihydroxy-2-butanone 4-phosphate + Formate + H+  (cytosol)
   Genes: WP_008617584.1 or WP_008621257.1

55. Riboflavin synthase, EC 2.5.1.78
   4-(1-D-Ribitylamino)-5-aminouracil + 3,4-dihydroxy-2-butanone 4-phosphate => 6,7-Dimethyl-8-(1-D-ribityl)lumazine + 2 H2O + Phosphate  (cytosol)
   Genes: WP_008617585.1

56. Riboflavin synthase, EC 2.5.1.9
   2 6,7-Dimethyl-8-(1-D-ribityl)lumazine => 4-(1-D-Ribitylamino)-5-aminouracil + Riboflavin  (cytosol)
   Genes: WP_008617583.1 or WP_008617585.1

57. Riboflavin kinase, EC 2.7.1.26
   ATP + Riboflavin => ADP + FMN + H+  (cytosol)
   Genes: WP_008616670.1

58. FMN adenylyltransferase, EC 2.7.7.2
   ATP + FMN + H+ => FAD + Diphosphate  (cytosol)
   Genes: WP_008616670.1

59. FMN reductase, EC 1.5.1.42
   FMN + H+ + NADH => Reduced FMN + NAD+  (cytosol)
   Genes: WP_008614161.1

60. 1,4-dihydroxy-2-napthoyl-CoA synthase
   H+ + O-Succinylbenzoyl-CoA => 1,4-dihydroxy-2-napthoyl-CoA + H2O  (cytosol)

61. 1,4-dihydroxy-2-napthoyl-CoA thioesterase
   1,4-dihydroxy-2-napthoyl-CoA + H2O => CoA + 1,4-Dihydroxy-2-naphthoate + H+  (cytosol)
   Genes: WP_008621033.1

62. 1,4-dihydroxy-2-naphthoate octaprenyltransferase
   1,4-Dihydroxy-2-naphthoate + All-trans-Octaprenyl diphosphate => 2-Demethylmenaquinone 8 + CO2 + H+ + Diphosphate  (cytosol)
   Genes: WP_008615371.1

63. S-adenosylmethione:2-demethylmenaquinone methyltransferase
   2-Demethylmenaquinone 8 + S-Adenosyl-L-methionine => S-Adenosyl-L-homocysteine + H+ + Menaquinone 8  (cytosol)
   Genes: WP_008616077.1

64. L-aspartate oxidase
   L-Aspartate + Menaquinone 8 => H+ + Iminoaspartate + Menaquinol 8  (cytosol)
   Genes: WP_008619436.1

65. 1,4-dihydroxy-2-naphthoate octaprenyltransferase, EC 2.5.1.74
   1,4-Dihydroxy-2-naphthoate + H+ + All-trans-Octaprenyl diphosphate => 2-Demethylmenaquinol 8 + CO2 + Diphosphate  (cytosol)
   Genes: WP_008615371.1 or WP_008619712.1

66. S-adenosylmethione:2-demthylmenaquinole methyltransferase (menaquinone 8), EC 2.1.1.163
   2-Demethylmenaquinol 8 + S-Adenosyl-L-methionine => S-Adenosyl-L-homocysteine + H+ + Menaquinol 8  (cytosol)
   Genes: WP_008616077.1 or WP_008616164.1

67. 1-Deoxy-D-xylulose kinase, EC 2.7.1
   ATP + 1-deoxy-D-xylulose => ADP + 1-deoxy-D-xylulose 5-phosphate + H+  (cytosol)

68. 1-deoxy-D-xylulose reductoisomerase, EC 1.1.1.267
   1-deoxy-D-xylulose 5-phosphate + H+ + NADPH => 2-C-methyl-D-erythritol 4-phosphate + NADP+  (cytosol)
   Genes: WP_008615515.1

69. 2-C-methyl-D-erythritol 4-phosphate cytidylyltransferase, EC 2.7.7.60
   2-C-methyl-D-erythritol 4-phosphate + CTP + H+ => 4-(cytidine 5'-diphospho)-2-C-methyl-D-erythritol + Diphosphate  (cytosol)
   Genes: WP_008617620.1

70. 4-(cytidine 5'-diphospho)-2-C-methyl-D-erythritol kinase, EC 2.7.1.148
   4-(cytidine 5'-diphospho)-2-C-methyl-D-erythritol + ATP => 2-phospho-4-(cytidine 5'-diphospho)-2-C-methyl-D-erythritol + ADP + H+  (cytosol)
   Genes: WP_008616877.1

71. 2-C-methyl-D-erythritol 2,4-cyclodiphosphate synthase, EC 4.6.1.12
   2-phospho-4-(cytidine 5'-diphospho)-2-C-methyl-D-erythritol => 2-C-methyl-D-erythritol 2,4-cyclodiphosphate + CMP  (cytosol)
   Genes: WP_008617620.1

72. 2C-methyl-D-erythritol 2,4 cyclodiphosphate dehydratase
   2-C-methyl-D-erythritol 2,4-cyclodiphosphate + NADH => 1-hydroxy-2-methyl-2-(E)-butenyl 4-diphosphate + H2O + NAD+  (cytosol)
   Genes: WP_008620615.1

73. 1-hydroxy-2-methyl-2-(E)-butenyl 4-diphosphate reductase (dmpp), EC 1.17.1.2
   H+ + 1-hydroxy-2-methyl-2-(E)-butenyl 4-diphosphate + NADH => Dimethylallyl diphosphate + H2O + NAD+  (cytosol)
   Genes: WP_008613990.1 or WP_008618452.1

74. Dimethylallyltranstransferase, EC 2.5.1.1
   Dimethylallyl diphosphate + Isopentenyl diphosphate => Geranyl diphosphate + Diphosphate  (cytosol)
   Genes: WP_008615651.1 or WP_008620243.1

75. Geranyltranstransferase, EC 2.5.1.10
   Geranyl diphosphate + Isopentenyl diphosphate => Farnesyl diphosphate + Diphosphate  (cytosol)
   Genes: WP_008613021.1 or WP_008615651.1 or WP_008620243.1

76. Octaprenyl pyrophosphate synthase, EC 2.5.1.90
   Farnesyl diphosphate + 5 Isopentenyl diphosphate => All-trans-Octaprenyl diphosphate + 5 Diphosphate  (cytosol)
   Genes: WP_008620243.1

77. Hydroxybenzoate octaprenyltransferase, EC 2.5.1.39
   4-Hydroxybenzoate + All-trans-Octaprenyl diphosphate => 3-Octaprenyl-4-hydroxybenzoate + Diphosphate  (cytosol)
   Genes: WP_008614003.1

78. Octaprenyl-hydroxybenzoate decarboxylase, EC 4.1.1.98
   3-Octaprenyl-4-hydroxybenzoate + H+ => 2-Octaprenylphenol + CO2  (cytosol)
   Genes: WP_008613731.1 or WP_040475570.1 or (WP_008613731.1 and WP_040475570.1)

79. 2-Octaprenylphenol hydroxylase
   2-Octaprenylphenol + 0.5 O2 => 2-Octaprenyl-6-hydroxyphenol  (cytosol)
   Genes: WP_008616071.1

80. Undecaprenyl diphosphate synthase, EC 2.5.1, 2.5.1.31, 2.5.1.
   Farnesyl diphosphate + 8 Isopentenyl diphosphate => 8 Diphosphate + Undecaprenyl diphosphate  (cytosol)
   Genes: WP_008615510.1

81. 1-hydroxy-2-methyl-2-(E)-butenyl 4-diphosphate reductase (ipdp), EC 1.17.1.2
   H+ + 1-hydroxy-2-methyl-2-(E)-butenyl 4-diphosphate + NADH => H2O + Isopentenyl diphosphate + NAD+  (cytosol)
   Genes: WP_008613990.1 or WP_008618452.1

82. Pyridoxine 5'-phosphate synthase
   1-deoxy-D-xylulose 5-phosphate + NAD+ + O-Phospho-4-hydroxy-L-threonine => CO2 + H+ + 2 H2O + NADH + Pyridoxine 5'-phosphate + Phosphate  (cytosol)
   Genes: WP_008613463.1 and WP_008620416.1

83. Pyridoxine 5'-phosphate oxidase, EC 1.4.3.5
   O2 + Pyridoxine 5'-phosphate => Hydrogen peroxide + Pyridoxal 5'-phosphate  (cytosol)
   Genes: WP_008617027.1

84. Pyridoxine 5-phosphate phosphatase, EC 3.1.3.74
   H2O + Pyridoxine 5'-phosphate => Phosphate + Pyridoxine  (cytosol)
   Genes: WP_008619919.1

85. Pyridoxine kinase, EC 2.7.1.35
   ATP + Pyridoxine => ADP + H+ + Pyridoxine 5'-phosphate  (cytosol)
   Genes: WP_008619919.1

86. Thiazole phosphate synthesis
   ATP + L-Cysteine + 1-deoxy-D-xylulose 5-phosphate + L-Tyrosine => 4-Methyl-5-(2-phosphoethyl)-thiazole + L-Alanine + AMP + CO2 + H+ + H2O + Diphosphate + 4-Hydroxy-benzyl alcohol  (cytosol)
   Genes: WP_008617588.1

87. Erythrose 4-phosphate dehydrogenase, EC 1.2.1.72
   D-Erythrose 4-phosphate + H2O + NAD+ <=> 4-Phospho-D-erythronate + 2 H+ + NADH  (cytosol)
   Genes: WP_008614779.1

88. Erythronate 4-phosphate (4per) dehydrogenase, EC 1.1.1.290
   4-Phospho-D-erythronate + NAD+ <=> H+ + NADH + 2-Oxo-3-hydroxy-4-phosphobutanoate  (cytosol)

89. O-Phospho-4-hydroxy-L-threonine:2-oxoglutarate aminotransferase, EC 2.6.1.52
   L-Glutamate + 2-Oxo-3-hydroxy-4-phosphobutanoate <=> 2-Oxoglutarate + O-Phospho-4-hydroxy-L-threonine  (cytosol)

90. 4-Hydroxy-L-threonine synthase, EC 4.2.3.1
   H2O + O-Phospho-4-hydroxy-L-threonine => 4-Hydroxy-L-threonine + Phosphate  (cytosol)
   Genes: WP_008617996.1

91. GDP diphosphokinase, EC 2.7.6.5
   ATP + GDP => AMP + H+ + Guanosine 3',5'-bis(diphosphate)  (cytosol)
   Genes: WP_008613466.1

92. Guanosine-3',5'-bis(diphosphate) 3'-diphosphatase, EC 3.1.7.2
   H2O + Guanosine 3',5'-bis(diphosphate) => GDP + Diphosphate  (cytosol)
   Genes: WP_008613466.1

93. Gamma-glutamylcysteine synthetase, EC 6.3.2.2
   ATP + L-Cysteine + L-Glutamate => ADP + Gamma-L-Glutamyl-L-cysteine + H+ + Phosphate  (cytosol)

94. Glutathione synthetase, EC 6.3.2.3
   ATP + Gamma-L-Glutamyl-L-cysteine + Glycine => ADP + Reduced glutathione + H+ + Phosphate  (cytosol)
   Genes: WP_008616357.1

95. Glutathione oxidoreductase, EC 1.8.1.7
   Oxidized glutathione + H+ + NADPH <=> 2 Reduced glutathione + NADP+  (cytosol)
   Genes: WP_008619266.1

96. Glutathione hydralase (periplasmic), EC 3.4.19, 3.4.19.13
   Reduced glutathione + H2O => Cys-Gly + L-Glutamate  (periplasm)
   Genes: WP_081608824.1

97. GTP cyclohydrolase I, EC 3.5.4.16
   GTP + H2O => 2-Amino-4-hydroxy-6-(erythro-1,2,3-trihydroxypropyl)dihydropteridine triphosphate + Formate + H+  (cytosol)
   Genes: WP_008614043.1 or WP_052004193.1

98. Dihydroneopterin triphosphate pyrophosphatase, EC 3.6.1.67
   2-Amino-4-hydroxy-6-(erythro-1,2,3-trihydroxypropyl)dihydropteridine triphosphate + H2O => Dihydroneopterin monophosphate + H+ + Diphosphate  (cytosol)
   Genes: WP_008613914.1 or WP_008614776.1 or WP_008615100.1 or WP_008616505.1 or WP_008619797.1 or WP_040476734.1

99. Dihydroneopterin monophosphate dephosphorylase, EC 3.6.1.-
   Dihydroneopterin monophosphate + H2O => Dihydroneopterin + Phosphate  (cytosol)
   Genes: WP_008613914.1 or WP_008613981.1 or WP_008615100.1 or WP_008615138.1 or WP_008616505.1 or WP_040476734.1

100. Dihydroneopterin aldolase reversible, EC 4.1.2.25
   Dihydroneopterin <=> 6-hydroxymethyl dihydropterin + Glycolaldehyde  (cytosol)
   Genes: WP_008613461.1 or WP_008620405.1

101. 6-hydroxymethyl-dihydropterin pyrophosphokinase, EC 2.7.6.3
   6-hydroxymethyl dihydropterin + ATP => 6-hydroxymethyl-dihydropterin pyrophosphate + AMP + H+  (cytosol)
   Genes: WP_008613459.1

102. GTP cyclohydrolase II (25drapp), EC 3.5.4.25
   GTP + 3 H2O => 2,5-Diamino-6-(ribosylamino)-4-(3H)-pyrimidinone 5'-phosphate + Formate + 2 H+ + Diphosphate  (cytosol)
   Genes: WP_008617584.1 or WP_008621257.1

103. Diaminohydroxyphosphoribosylaminopryrimidine deaminase (25drapp), EC 3.5.4.26
   2,5-Diamino-6-(ribosylamino)-4-(3H)-pyrimidinone 5'-phosphate + H+ + H2O => 5-Amino-6-(5'-phosphoribosylamino)uracil + Ammonium  (cytosol)
   Genes: WP_008617582.1

104. 5-amino-6-(5-phosphoribosylamino)uracil reductase, EC 1.1.1.193
   5-Amino-6-(5'-phosphoribosylamino)uracil + H+ + NADPH => 5-Amino-6-(5'-phosphoribitylamino)uracil + NADP+  (cytosol)
   Genes: WP_008617582.1

105. Pyrimidine phosphatase, EC 3.1.3.-
   5-Amino-6-(5'-phosphoribitylamino)uracil + H2O => 4-(1-D-Ribitylamino)-5-aminouracil + Phosphate  (cytosol)

106. GTP diphosphokinase, EC 2.7.6.5
   ATP + GTP => AMP + Guanosine 3'-diphosphate 5'-triphosphate + H+  (cytosol)
   Genes: WP_008613466.1

107. Guanosine 3'-diphosphate 5'-triphosphate 3'-diphosphatase, EC 3.1.7.2
   Guanosine 3'-diphosphate 5'-triphosphate + H2O => GTP + Diphosphate  (cytosol)
   Genes: WP_008613466.1

108. Hydroxymethylpyrimidine kinase (ATP), EC 2.7.1.49
   4-Amino-5-hydroxymethyl-2-methylpyrimidine + ATP => 4-Amino-2-methyl-5-phosphomethylpyrimidine + ADP + H+  (cytosol)
   Genes: WP_008617977.1 or WP_008619919.1

109. Isochorismate synthase, EC 5.4.4.2
   Chorismate <=> Isochorismate  (cytosol)

110. Isochorismatase, EC 3.3.2.1
   H2O + Isochorismate => 2,3-Dihydro-2,3-dihydroxybenzoate + Pyruvate  (cytosol)

111. 2,3-dihydro-2,3-dihydroxybenzoate dehydrogenase, EC 1.3.1.28
   2,3-Dihydro-2,3-dihydroxybenzoate + NAD+ <=> 2,3-Dihydroxybenzoate + H+ + NADH  (cytosol)
   Genes: WP_008615738.1

112. 2,3-dihydroxybenzoate adenylate synthase, EC 2.7.7.58
   2,3-Dihydroxybenzoate + ATP + H+ => (2,3-Dihydroxybenzoyl)adenylate + Diphosphate  (cytosol)
   Genes: WP_008620340.1

113. Enterochelin synthase
   3 (2,3-Dihydroxybenzoyl)adenylate + 3 L-seryl-AMP => 6 AMP + Enterochelin + 9 H+  (cytosol)

114. Lipoyl(octanoyl) transferase
   H+ + Octanoyl-ACP (n-C8:0ACP) => Acyl carrier protein + Octanoate (protein bound)  (cytosol)
   Genes: WP_008616618.1

115. 3-methyl-2-oxobutanoate hydroxymethyltransferase, EC 2.1.2.11
   3-Methyl-2-oxobutanoate + H2O + 5,10-Methylenetetrahydrofolate => 2-Dehydropantoate + 5,6,7,8-Tetrahydrofolate  (cytosol)
   Genes: WP_008619664.1

116. 2-dehydropantoate 2-reductase, EC 1.1.1.169
   2-Dehydropantoate + H+ + NADPH => NADP+ + (R)-Pantoate  (cytosol)
   Genes: WP_008621668.1

117. NAD diphosphatase, EC 3.6.1.9
   H2O + NAD+ => AMP + 2 H+ + NMN  (cytosol)
   Genes: WP_008614343.1 or WP_008622010.1

118. Nicotinamide-nucleotide adenylyltransferase, EC 2.7.7.18
   ATP + H+ + NMN => NAD+ + Diphosphate  (cytosol)
   Genes: WP_008615851.1

119. NAD kinase, EC 2.7.1.23
   ATP + NAD+ => ADP + H+ + NADP+  (cytosol)
   Genes: WP_008620937.1

120. NAD synthase (nh3), EC 6.3.1.5
   ATP + Deamino-NAD+ + Ammonium => AMP + H+ + NAD+ + Diphosphate  (cytosol)
   Genes: WP_008613204.1

121. Ribosylnicotinamide kinase, EC 2.7.1.22
   ATP + N Ribosylnicotinamide C11H15N2O5 => ADP + H+ + NMN  (cytosol)
   Genes: WP_008613374.1

122. (L-seryl)adenylate synthase
   ATP + H+ + L-Serine <=> Diphosphate + L-seryl-AMP  (cytosol)
   Genes: WP_008613037.1

123. Tyrosine lyase, EC 4.1.99.19
   S-Adenosyl-L-methionine + NADPH + L-Tyrosine => P-Cresol + 5'-Deoxyadenosine + Dehydroglycine + H+ + L-Methionine + NADP+  (cytosol)
   Genes: WP_008614325.1

124. Coproporphyrinogen oxidase (O2 required), EC 1.3.3.3
   Coproporphyrinogen III + 2 H+ + O2 => 2 CO2 + 2 H2O + Protoporphyrinogen IX  (cytosol)
   Genes: WP_008616371.1 or WP_008619339.1

125. Protoporphyrinogen oxidase (aerobic), EC 1.3.3.4
   1.5 O2 + Protoporphyrinogen IX => 3 H2O + Protoporphyrin  (cytosol)
   Genes: WP_008616249.1

126. Oxygen Independent coproporphyrinogen-III oxidase, EC 1.3.99.22
   2 S-Adenosyl-L-methionine + Coproporphyrinogen III => 2 CO2 + 2 5'-Deoxyadenosine + 2 L-Methionine + Protoporphyrinogen IX  (cytosol)
   Genes: WP_008614329.1 or WP_008616371.1

127. Glutamate-1-semialdehyde aminotransferase, EC 5.4.3.8
   L-Glutamate 1-semialdehyde <=> 5-Amino-4-oxopentanoate  (cytosol)
   Genes: WP_008618594.1

128. Porphobilinogen synthase, EC 4.2.1.24
   2 5-Amino-4-oxopentanoate => H+ + 2 H2O + Porphobilinogen  (cytosol)
   Genes: WP_008613332.1

129. Hydroxymethylbilane synthase, EC 4.3.1.8
   H2O + 4 Porphobilinogen => Hydroxymethylbilane + 4 Ammonium  (cytosol)

130. Uroporphyrinogen-III synthase, EC 4.2.1.75
   Hydroxymethylbilane => H2O + Uroporphyrinogen III  (cytosol)
   Genes: WP_008614782.1

131. Uroporphyrinogen methyltransferase, EC 2.1.1.107
   2 S-Adenosyl-L-methionine + Uroporphyrinogen III => 2 S-Adenosyl-L-homocysteine + Dihydrosirohydrochlorin + H+  (cytosol)
   Genes: WP_008612963.1 or WP_008614782.1 or WP_008616946.1

132. Sirohydrochlorin dehydrogenase (NAD), EC 1.3.1.76
   Dihydrosirohydrochlorin + NAD+ => H+ + NADH + Sirohydrochlorin  (cytosol)
   Genes: WP_008612963.1 or WP_008616946.1

133. Uroporphyrinogen decarboxylase (uroporphyrinogen III), EC 4.1.1.37
   4 H+ + Uroporphyrinogen III => 4 CO2 + Coproporphyrinogen III  (cytosol)
   Genes: WP_008616251.1

134. Glutamyl-tRNA reductase, EC 1.2.1.70
   L-Glutamyl-tRNA(Glu) + H+ + NADPH => L-Glutamate 1-semialdehyde + NADP+ + TRNA (Glu)  (cytosol)
   Genes: WP_008620617.1

135. Glutamyl-tRNA synthetase, EC 6.1.1.24
   ATP + L-Glutamate + TRNA (Glu) => AMP + L-Glutamyl-tRNA(Glu) + Diphosphate  (cytosol)
   Genes: WP_008613203.1 or WP_008617531.1 or WP_008618427.1

Subsystem: Cofactor and Prosthetic Group Biosynthesis